5-phospho-alpha-D-ribose 1-diphosphate biosynthesis in Paraburkholderia aromaticivorans

Class: Metabolic intermediate biosynthesis. Proteins placed by automatic annotation (unreviewed entries).

Sub-pathway: 5-phospho-alpha-D-ribose 1-diphosphate from D-ribose 5-phosphate (route I)
Step 1 of 1: ribose-phosphate diphosphokinase (EC 2.7.6.1). Genes: prs (CJU94_03360, A0A248VE19)
  D-ribose 5-phosphate + ATP = 5-phospho-alpha-D-ribose 1-diphosphate + AMP + H(+) [RHEA:15609]

Sub-pathway: 5-phospho-alpha-D-ribose 1-diphosphate from D-ribose 5-phosphate (route II)
Step 3 of 3: ribose 1,5-bisphosphate phosphokinase (EC 2.7.4.23). Genes: phnN (CJU94_32705, A0A248VUU0)
  alpha-D-ribose 1,5-bisphosphate + ATP = 5-phospho-alpha-D-ribose 1-diphosphate + ADP [RHEA:20109]
